L-isoleucine biosynthesis in Alistipes dispar

Class: Amino-acid biosynthesis. Proteins placed by automatic annotation (unreviewed entries).

Sub-pathway: L-isoleucine from 2-oxobutanoate
Step 4 of 4: branched-chain-amino-acid transaminase (EC 2.6.1.42). Genes: A5CPEGH6_11870 (A0A4Y1X237)
  L-isoleucine + 2-oxoglutarate = (S)-3-methyl-2-oxopentanoate + L-glutamate [RHEA:24801]
  L-leucine + 2-oxoglutarate = 4-methyl-2-oxopentanoate + L-glutamate [RHEA:18321]
  L-valine + 2-oxoglutarate = 3-methyl-2-oxobutanoate + L-glutamate [RHEA:24813]
